AGORA2 Helicobacter fennelliae NCTC13102, a genome-scale metabolic model of Helicobacter fennelliae NCTC13102: subsystems with one or two reactions
Reactions are grouped by the subsystem they have in other AGORA2 strains.

Benzoate degradation
1. 4-oxalocrotonate tautomerase (2HMCOXT), EC 5.3.2.6
   2-Hydroxymuconate <=> 4-Oxalocrotonate  (cytoplasm)
   Genes: DRZ97_RS00295 or DRZ97_RS08130
2. 4-carboxymuconolactone decarboxylase (CMLDC), EC 4.1.1.44
   2-Carboxy-2,5-dihydro-5-oxofuran-2-acetate + H+ => 5-Oxo-4,5-dihydrofuran-2-acetate + CO2  (cytoplasm)
   Genes: DRZ97_RS00640

Purine catabolism
1. 5aizc decarboxylase (5AIZCDC), EC 4.1.1.21
   5-amino-1-(5-phospho-D-ribosyl)imidazole-4-carboxylate + H+ => 5-amino-1-(5-phospho-D-ribosyl)imidazole + CO2  (cytoplasm)
   Genes: (DRZ97_RS03665 and unknown gene) or DRZ97_RS03665

Pentose and glucuronate interconversions
1. arabinose-5-phosphate isomerase (A5PISO), EC 5.3.1.13
   D-ribulose 5-phosphate(2-) <=> D-Arabinose 5-phosphate  (cytoplasm)
   Genes: DRZ97_RS00395
2. L-arabinitol:NADP oxidoreductase (ABTOXy), EC 1.1.1.21
   L-arabinitol + NADP+ <=> L-arabinose + H+ + NADPH  (cytoplasm)
   Genes: DRZ97_RS00500

Fatty acid oxidation
1. Acetyl Coenzyme A Acp Transacylase (ACOATA), EC 2.3.1.38
   acyl carrier protein + Acetyl-CoA <=> Acetyl-ACP + CoA  (cytoplasm)
   Genes: DRZ97_RS06935 and DRZ97_RS01675
2. Malonyl Coenzyme A-Acp Transacylase (MCOATA), EC 2.3.1.85
   acyl carrier protein + Malonyl-CoA <=> CoA + Malonyl-[acyl-carrier protein]  (cytoplasm)
   Genes: DRZ97_RS01285

Nucleotide salvage pathway
1. Adenine Phosphoribosyltransferase (ADPT), EC 2.4.2.7, 2.4.2.8
   Adenine + 5-Phospho-alpha-D-ribose 1-diphosphate => AMP + Diphosphate  (cytoplasm)
   Genes: DRZ97_RS03595

Phosphonate and phosphinate metabolism
1. 2 aminoethylphosphonate pyruvate transaminase (AEPPT), EC 2.6.1.37
   (2-Aminoethyl)phosphonate + Pyruvate => L-alanine + Phosphonoacetaldehyde  (cytoplasm)
   Genes: DRZ97_RS03830

Glutathione metabolism
1. Alanyl Aminopeptidase (Cys-Gly) (AMPTASECG), EC 3.4.11.1, 3.4.11.2, 3.4.11.23, 3.4.13.-, 3.4.13.18
   L-cysteinylglycine + H2O => L-cysteine + Glycine  (cytoplasm)
   Genes: DRZ97_RS06805 or DRZ97_RS03605 or DRZ97_RS02915 or DRZ97_RS00740
2. Gamma-glutamyltransferase (GGTA), EC 2.3.2.2
   L-cysteinylglycine + L-glutamate => Reduced glutathione + H2O  (cytoplasm)

Biotin metabolism
1. biotin-carboxyl-carrier-protein:carbon-dioxide ligase (ADP-forming) (BTNCLi)
   Holocarboxylase (biotin covalent bound to Lys residue of apoC) + ATP + Bicarbonate => ADP + Carboxybiotin-carboxyl-carrier protein + H+ + phosphate  (cytoplasm)
   Genes: DRZ97_RS03305 and unknown gene and DRZ97_RS03300 and unknown gene
2. Biotin synthase (BTS4), EC 2.8.1.6
   S-Adenosyl-L-methionine + Dethiobiotin + Sulfur => Biotin + 5-Deoxyadenosine + H+ + L-methionine  (cytoplasm)
   Genes: DRZ97_RS06105

Aminobenzoate degradation
1. Acylamide aminohydrolase (BZAMAH), EC 3.5.1.4
   Benzamide + H2O => benzoate + Ammonium  (cytoplasm)
   Genes: DRZ97_RS06030

Starch and sucrose metabolism
1. Glucose-1-phosphate cytidylyltransferase (EC 2.7.7.33) (G1PCT)
   CTP + D-Glucose 1-phosphate + H+ <=> CDPglucose + Diphosphate  (cytoplasm)
   Genes: DRZ97_RS02775

Nucleotide sugar metabolism
1. Glucose-1-Phosphate Thymidylyltransferase (G1PTT), EC 2.7.7.24
   dTTP + D-Glucose 1-phosphate + H+ => dTDP-glucose(2-) + Diphosphate  (cytoplasm)
2. DTDPglucose 4, 6-Dehydratase (TDPGDH), EC 4.2.1.46
   dTDP-glucose(2-) => dTDP-4-dehydro-6-deoxy-alpha-D-glucose(2-) + H2O  (cytoplasm)
   Genes: DRZ97_RS02745

Galactose metabolism
1. UTP-Glucose-1-Phosphate Uridylyltransferase (GALU), EC 2.7.7.9
   D-Glucose 1-phosphate + H+ + UTP <=> Diphosphate + UDPglucose  (cytoplasm)
   Genes: DRZ97_RS06320
2. UDPglucose 4-Epimerase (UDPG4E), EC 5.1.3.2
   UDPglucose <=> UDP-D-galactose(2-)  (cytoplasm)
   Genes: DRZ97_RS02685 or DRZ97_RS02690 or DRZ97_RS01770 or DRZ97_RS02795 or DRZ97_RS01845

tRNA Charging
1. glutamyl-tRNA reductase (GLUTRR), EC 1.2.1.70
   L-Glutamyl-tRNA(Glu) + H+ + NADPH => L-Glutamate 1-semialdehyde + NADP+ + tRNA (Glu)  (cytoplasm)
   Genes: DRZ97_RS05745
2. Glutamyl-tRNA synthetase (GLUTRS), EC 6.1.1.17
   ATP + L-glutamate + tRNA (Glu) => AMP + L-Glutamyl-tRNA(Glu) + Diphosphate  (cytoplasm)
   Genes: DRZ97_RS03915

Glyoxylate and dicarboxylate metabolism
1. Glyoxylate Oxidase (GLXO1)
   glyoxylate + H2O + NAD+ => 2 H+ + NADH + oxalate(2-)  (cytoplasm)
   Genes: DRZ97_RS02535
2. Phosphoglycolate Phosphatase (PGLYCP), EC 3.1.3.18
   2-phosphonatoglycolate(3-) + H2O => glycolate + phosphate  (cytoplasm)
   Genes: DRZ97_RS02840

Miscellaneous
1. Carboxylic Acid Dissociation (H2CO3D), EC 4.2.1.1
   CO2 + H2O <=> H+ + Bicarbonate  (cytoplasm)
   Genes: DRZ97_RS02215 or DRZ97_RS00345

Biosynthesis of siderophore group nonribosomal peptides
1. isochorismatase (ICHORT), EC 3.3.2.1
   H2O + Isochorismate => 2,3-Dihydro-2,3-dihydroxybenzoate + Pyruvate  (cytoplasm)
   Genes: DRZ97_RS02880

Oxidative phosphorylation
1. Inorganic Diphosphatase (PPA), EC 3.6.1.1
   H2O + Diphosphate => H+ + 2 phosphate  (cytoplasm)
   Genes: DRZ97_RS07860

Others
1. NADPH protein-disulfide oxidoreductase (PRODTHLOX)
   NADP+ + Protein dithiol <=> H+ + NADPH + Protein disulfide  (cytoplasm)
   Genes: DRZ97_RS09035
2. Peptide-methionine thioredoxin-disulfide S-oxidoreductase (TRDOXOX)
   H2O + Peptide-L-methionine + Oxidized thioredoxin <=> Peptide-L-methionine (R)-S-oxide + Reduced thioredoxin  (cytoplasm)
   Genes: DRZ97_RS02325

Sulfur metabolism
1. Thioredoxin reductase (EC 1.8.1.9) (TRDRr)
   H+ + NADPH + Oxidized thioredoxin <=> NADP+ + Reduced thioredoxin  (cytoplasm)
   Genes: DRZ97_RS07015